MapMan bin: Carbohydrate metabolism > trehalose metabolism > trehalose-6-phosphate synthase
Species: Helianthus annuus
Database: MapMan bin assignment (PLAZA 5.0)
Identifier: 3.3.1
Parent bin: Carbohydrate metabolism > trehalose metabolism

Genes assigned to this bin (4):
HanXRQChr07g0203441, HanXRQChr03g0072811, HanXRQChr13g0389741, HanXRQChr11g0331201
